L-serine biosynthesis in Sandaracinobacteroides saxicola

Class: Amino-acid biosynthesis. Proteins placed by automatic annotation (unreviewed entries).

Sub-pathway: L-serine from 3-phospho-D-glycerate
Step 1 of 3: phosphoglycerate dehydrogenase (EC 1.1.1.95); 2-oxoglutarate reductase (EC 1.1.1.399). Genes: H3309_03805 (A0A7G5IJT3)
  (2R)-3-phosphoglycerate + NAD(+) = 3-phosphooxypyruvate + NADH + H(+) [RHEA:12641]
  (R)-2-hydroxyglutarate + NAD(+) = 2-oxoglutarate + NADH + H(+) [RHEA:49612]
Step 2 of 3: phosphoserine transaminase (EC 2.6.1.52). Genes: H3309_03810 (A0A7G5IJT4)
  O-phospho-L-serine + 2-oxoglutarate = 3-phosphooxypyruvate + L-glutamate [RHEA:14329]
Step 3 of 3: phosphoserine phosphatase (EC 3.1.3.3). Genes: serB (H3309_00105, A0A7G5IM63)
  O-phospho-D-serine + H2O = D-serine + phosphate [RHEA:24873]
  O-phospho-L-serine + H2O = L-serine + phosphate [RHEA:21208]
